Organism: Flavobacterium cellulosilyticum. Proteins placed by automatic annotation (unreviewed entries).

Member: enoyl-[acyl-carrier-protein] reductase (NADH) (EC 1.3.1.9); trans-2-enoyl-CoA reductase (NAD(+)) (EC 1.3.1.44). Genes: fabV (E0F76_07860, A0A4R5CD96)
  a 2,3-saturated acyl-[ACP] + NAD(+) = a (2E)-enoyl-[ACP] + NADH + H(+) [RHEA:10240]
  a 2,3-saturated acyl-CoA + NAD(+) = a (2E)-enoyl-CoA + NADH + H(+) [RHEA:18177]
Member: beta-ketoacyl-[acyl-carrier-protein] synthase III (EC 2.3.1.180). Genes: fabH (E0F76_18985, A0A4R5C1S8), fabH (E0F76_10035, A0A4R5CAK9)
  malonyl-[ACP] + acetyl-CoA + H(+) = 3-oxobutanoyl-[ACP] + CO2 + CoA [RHEA:12080]
Member: 3-oxoacyl-[acyl-carrier-protein] reductase (EC 1.1.1.100). Genes: fabG (E0F76_15495, A0A4R5CCP0)
  a (3R)-hydroxyacyl-[ACP] + NADP(+) = a 3-oxoacyl-[ACP] + NADPH + H(+) [RHEA:17397]
Member: beta-ketoacyl-[acyl-carrier-protein] synthase I (EC 2.3.1.41); beta-ketoacyl-[acyl-carrier-protein] synthase II (EC 2.3.1.179). Genes: fabF (E0F76_03640, A0A4R5CJ34)
  a fatty acyl-[ACP] + malonyl-[ACP] + H(+) = a 3-oxoacyl-[ACP] + holo-[ACP] + CO2 [RHEA:22836]
  (9Z)-hexadecenoyl-[ACP] + malonyl-[ACP] + H(+) = 3-oxo-(11Z)-octadecenoyl-[ACP] + holo-[ACP] + CO2 [RHEA:55040]
Other members. Genes: accB (E0F76_18990, A0A4R5C944), acpP (E0F76_03645, A0A4R5CKU4)

Pathway: fatty acid biosynthesis (lipid metabolism) in Flavobacterium cellulosilyticum.
